EMBL GEMs Tropicimonas sediminicola DSM 29339: Vitamins and Cofactor Biosynthesis
Organism: Tropicimonas sediminicola DSM 29339
6 reactions and 4 genes.
The model file names no subsystems; reactions are grouped by the subsystem or pathway that their identifiers have in BiGG, VMH, KEGG or MetaCyc, so a group may be only a fragment of its pathway.

reaction | equation | compartment | EC | gene rule | PMID
ACPS: Acyl Carrier Protein Synthase | Coenzyme A + H2O -> 2 H+ + Pantetheine 4'-phosphate + Adenosine 3',5'-bisphosphate | cytosol | 3.6.1.- | WP_089234682.1 | -
CPPPGOAN2: Oxygen Independent coproporphyrinogen-III oxidase | 2 S-Adenosyl-L-methionine + Coproporphyrinogen III + 2 Nicotinamide adenine dinucleotide phosphate - reduced + 2 Ferredoxin (oxidized form 4:2) -> 2 CO2 + 2 5'-Deoxyadenosine + 2 H+ + 2 L-Methionine + 2 Nicotinamide adenine dinucleotide phosphate + Protoporphyrinogen IX + 2 Ferredoxin (reduced form 4:2) | cytosol | - | WP_089234665.1 | -
HMPK2: Hydroxymethylpyrimidine kinase (CTP) | 4-Amino-5-hydroxymethyl-2-methylpyrimidine + CTP -> 4-Amino-2-methyl-5-phosphomethylpyrimidine + CDP + H+ | cytosol | - | WP_089234264.1 | -
HMPK3: Hydroxymethylpyrimidine kinase (UTP) | 4-Amino-5-hydroxymethyl-2-methylpyrimidine + UTP -> 4-Amino-2-methyl-5-phosphomethylpyrimidine + H+ + UDP | cytosol | - | WP_089234264.1 | -
HMPK4: Hydroxymethylpyrimidine kinase (GTP) | 4-Amino-5-hydroxymethyl-2-methylpyrimidine + GTP -> 4-Amino-2-methyl-5-phosphomethylpyrimidine + GDP + H+ | cytosol | - | WP_089234264.1 | -
PPNCL: Phosphopantothenate-cysteine ligase | D-4'-Phosphopantothenate + CTP + L-Cysteine -> N-((R)-4-Phosphopantothenoyl)-L-cysteine + CDP + H+ + Phosphate | cytosol | 6.3.2.5 | WP_089234387.1 | -

Genes: WP_089234682.1, WP_089234665.1, WP_089234264.1, WP_089234387.1